A KEGG organism pathway
Organism: Campylobacter armoricus (Prokaryotes > Bacteria > Campylobacterota > Campylobacter)
Genes are placed on KEGG's reference pathway by orthology. The organism may not use every step.

Interactions and regulation (reference wiring, genes placed by orthology):
* Key: -> activation, -| inhibition, => induced expression, =| repressed expression, --- binding, -+- dissociation, ..> indirect effect, -/- lost interaction, ... state change.
* CARM_0097 [ciaR] => CARM_0097 [ciaR]
* the complex of cheA + CARM_0058 [mcp]/CARM_0108 [mcp] + cheW -> cheY; cheB'; cheV (phosphorylation)
* cheB' -| CARM_0058 [mcp]/CARM_0108 [mcp] (demethylation)
* cheR -> CARM_0058 [mcp]/CARM_0108 [mcp] (methylation)

Genes:
* ccoN (CARM_0351): cytochrome c oxidase CcoNOPQ, cbb3-type, subunit I [K00404; EC 7.1.1.9]
* ccoO (CARM_0352): cytochrome c oxidase cbb3-type subunit II [K00405]
* ccoP (CARM_0354): cytochrome c oxidase cbb3-type subunit III [K00406]
* ccoQ (CARM_0353): cytochrome c oxidase cbb3-type subunit IV [K00407]
* petA (CARM_1117): ubiquinol cytochrome c oxidoreductase PetABC, [2Fe-2S] subunit [K00411; EC 7.1.1.8]
* petB (CARM_1116): ubiquinol-cytochrome c reductase cytochrome b subunit [K00412]
* petC (CARM_1115): ubiquinol-cytochrome c reductase cytochrome c1 subunit [K00413]
* cheR (CARM_0750): MCP protein methyltransferase [K00575; EC 2.1.1.80]
* CARM_0410: GlnD domain-containing protein [K00990; EC 2.7.7.59]
* glnA (CARM_1031): glutamine synthetase [K01915; EC 6.3.1.2]
* pstS (CARM_0885): phosphate transport system substrate-binding protein [K02040]
* dnaA (CARM_0001): chromosomal replication initiator protein [K02313]
* fliA (CARM_0207): RNA polymerase sigma factor FliA [K02405]
* flaA (CARM_0129): flagellin [K02406]
* flaB (CARM_0130): flagellin [K02406]
* flaC (CARM_0572): flagellin [K02406]
* motA (CARM_1367): chemotaxis protein MotA [K02556]
* rpoN (CARM_0826): RNA polymerase sigma-54 factor [K03092]
* CARM_0058: MCP-domain signal transduction protein [K03406]
* CARM_0108: Cache sensor-containing MCP-domain signal transduction protein [K03406]
* cheA (CARM_1397): chemotaxis sensory histidine kinase [K03407; EC 2.7.13.3]
* cheW (CARM_1396): purine-binding chemotaxis protein CheW [K03408]
* cheB' (CARM_0749): MCP protein-glutamate methylesterase [K03412; EC 3.1.1.61, 3.5.1.44]
* cheY (CARM_1292): two-component system, chemotaxis family, chemotaxis protein CheY [K03413]
* cheV (CARM_1398): two-component system, chemotaxis family, chemotaxis protein CheV [K03415]
* csrA (CARM_1074): carbon storage regulator [K03563]
* hydC (CARM_0783): Ni/Fe-hydrogenase 1 B-type cytochrome subunit [K03620]
* htrA (CARM_0855): periplasmic heat shock serine protease HtrA, Do family [K04771; EC 3.4.21.107]
* yedY (CARM_1093): methionine sulfoxide reductase catalytic subunit [K07147; EC 1.8.-.-]
* CARM_0566: anaerobic C4-dicarboxylate transporter DcuB [K07792]
* cccA (CARM_0472): cytochrome c [K08738]
* dctA (CARM_1195): aerobic C4-dicarboxylate transport protein [K11103]
* CARM_1009: outer membrane protein [K12340]
* CARM_0097: two-component system, OmpR family, response regulator CiaR [K14983]
* yedZ (CARM_1094): methionine sulfoxide reductase heme-binding subunit [K17247]
* CARM_1146: low molecular weight protein-tyrosine-phosphatase [K25307; EC 3.1.3.48]

The pathway described above: Two-component system - Campylobacter armoricus
KEGG pathway carm02020
Class: Environmental Information Processing > Signal transduction
